Molybdopterin biosynthesis in Peptoclostridium litorale DSM 5388

Class: Cofactor biosynthesis. Proteins placed by automatic annotation (unreviewed entries).

Member: molybdopterin molybdotransferase (EC 2.10.1.1). Genes: CLIT_13c01930 (A0A069RCX0), CLIT_13c01920 (A0A069RF86)
  adenylyl-molybdopterin + molybdate = Mo-molybdopterin + AMP + H(+) [RHEA:35047]
Member: cyclic pyranopterin monophosphate synthase (EC 4.6.1.17). Genes: moaC (CLIT_13c01950, A0A069RDN6)
  (8S)-3',8-cyclo-7,8-dihydroguanosine 5'-triphosphate = cyclic pyranopterin phosphate + diphosphate [RHEA:49580]
Other members. Genes: mog (CLIT_13c01860, A0A069RCS6), CLIT_10c04630 (A0A069RFF3)
